Protoporphyrin-IX biosynthesis in Aspergillus flavus NRRL3357

Class: Porphyrin-containing compound metabolism. Proteins placed by automatic annotation (unreviewed entries).

Sub-pathway: 5-aminolevulinate from glycine
Step 1 of 1: 5-aminolevulinate synthase (EC 2.3.1.37). Genes: F9C07_2279928 (A0A7U2QZK7)
  succinyl-CoA + glycine + H(+) = 5-aminolevulinate + CO2 + CoA [RHEA:12921]

Sub-pathway: coproporphyrinogen-III from 5-aminolevulinate
Step 1 of 4: porphobilinogen synthase (EC 4.2.1.24). Genes: F9C07_1124850 (A0A7U2MRN0)
  2 5-aminolevulinate = porphobilinogen + 2 H2O + H(+) [RHEA:24064]
Step 2 of 4: hydroxymethylbilane synthase (EC 2.5.1.61). Genes: F9C07_13187 (B8NYA7), F9C07_1699843 (A0A7G5KBC5), F9C07_2283012 (A0A7U2QYJ8)
  4 porphobilinogen + H2O = hydroxymethylbilane + 4 NH4(+) [RHEA:13185]
Step 4 of 4: uroporphyrinogen decarboxylase (EC 4.1.1.37). Genes: F9C07_2391 (B8N1F1)
  uroporphyrinogen III + 4 H(+) = coproporphyrinogen III + 4 CO2 [RHEA:19865]
  uroporphyrinogen I + 4 H(+) = coproporphyrinogen I + 4 CO2 [RHEA:31239]

Sub-pathway: protoporphyrin-IX from protoporphyrinogen-IX
Step 1 of 1: protoporphyrinogen oxidase (EC 1.3.3.4). Genes: F9C07_9858 (B8NNI9)
  protoporphyrinogen IX + 3 O2 = protoporphyrin IX + 3 H2O2 [RHEA:25576]

Not placed at a step:
Other members. Genes: F9C07_2793 (B8N224), F9C07_2232754 (A0A7U2QZA3)
